MapMan bin: Chromatin organisation > nucleosome remodeling > ETL1 chromatin remodeling complex > ATPase component Etl1
Species: Physcomitrium patens
Database: MapMan bin assignment (MapMan store resource 542)
Identifier: 12.4.6.1
Parent bin: Chromatin organisation > nucleosome remodeling > ETL1 chromatin remodeling complex

Genes assigned to this bin (3):
- pp3c5_280v3.1
- pp3c6_27590v3.1
- pp3c26_5950v3.1
